A KEGG organism pathway
Organism: Gaoshiqia hydrogeniformans (Prokaryotes > Bacteria > Bacteroidota > Gaoshiqia)
Genes are placed on KEGG's reference pathway by orthology. The organism may not use every step.
Only part of this genome's gene assignments is listed here.

## Reaction sequence 1
1) Octanoyl-[acp] => [Lipoyl-carrier protein E2]-N6-octanoyl-L-lysine. Octanoyl-[acp] + Lipoyl-carrier protein E2 <=> [Lipoyl-carrier protein E2]-N6-octanoyl-L-lysine + Acyl-carrier protein (R12427, EC 2.3.1.181). Catalysed by lipoyl(octanoyl) transferase: lipB (ACOIT5_11255).
2) [Lipoyl-carrier protein E2]-N6-octanoyl-L-lysine => Enzyme N6-(dihydrolipoyl)lysine. [Lipoyl-carrier protein E2]-N6-octanoyl-L-lysine + [Fe-S] cluster scaffold protein carrying a [4Fe-4S]2+ cluster + 2 S-Adenosyl-L-methionine + 2 Reduced [2Fe-2S] ferredoxin + 8 H+ <=> Enzyme N6-(dihydrolipoyl)lysine + [Fe-S] cluster scaffold protein + 2 Hydrogen sulfide + 4 Fe2+ + 2 L-Methionine + 2 5'-Deoxyadenosine + 2 Oxidized [2Fe-2S] ferredoxin (R12423, EC 2.8.1.8). Catalysed by lipoyl synthase: lipA (ACOIT5_02285), lipA (ACOIT5_11260).
3) From the substrate of step 1: Octanoyl-[acp] => [Glycine cleavage system H]-N6-octanoyl-L-lysine. Octanoyl-[acp] + Glycine cleavage system H <=> [Glycine cleavage system H]-N6-octanoyl-L-lysine + Acyl-carrier protein (R12428, EC 2.3.1.181). Catalysed by lipoyl(octanoyl) transferase: lipB.
4) [Glycine cleavage system H]-N6-octanoyl-L-lysine => Dihydrolipoylprotein. [Glycine cleavage system H]-N6-octanoyl-L-lysine + [Fe-S] cluster scaffold protein carrying a [4Fe-4S]2+ cluster + 2 S-Adenosyl-L-methionine + 2 Reduced [2Fe-2S] ferredoxin + 8 H+ <=> Dihydrolipoylprotein + [Fe-S] cluster scaffold protein + 2 Hydrogen sulfide + 4 Fe2+ + 2 L-Methionine + 2 5'-Deoxyadenosine + 2 Oxidized [2Fe-2S] ferredoxin (R12424, EC 2.8.1.8). Catalysed by lipoyl synthase: lipA.

## Reaction sequence 2
1) Glycine + Lipoylprotein <=> [Protein]-S8-aminomethyldihydrolipoyllysine + CO2 (R03425, EC 1.4.4.2). Catalysed by glycine cleavage system P protein (glycine dehydrogenase): gcvP (ACOIT5_04550).
2) [Protein]-S8-aminomethyldihydrolipoyllysine + Tetrahydrofolate <=> Dihydrolipoylprotein + 5,10-Methylenetetrahydrofolate + Ammonia (R04125, EC 2.1.2.10). Catalysed by glycine cleavage system T protein (aminomethyltransferase): gcvT (ACOIT5_20125).
3) Dihydrolipoylprotein <=> Lipoylprotein. Dihydrolipoylprotein + NAD+ <=> Lipoylprotein + NADH + H+ (R03815, EC 1.8.1.4). Catalysed by dihydrolipoyl dehydrogenase: lpdA (ACOIT5_03945), lpdA (ACOIT5_11450).
4) From the substrate of step 2: Glycine + Tetrahydrofolate => Ammonia + 5,10-Methylenetetrahydrofolate. Glycine + Tetrahydrofolate + NAD+ <=> 5,10-Methylenetetrahydrofolate + Ammonia + CO2 + NADH + H+ (R01221, EC 1.4.1.27). Catalysed by glycine cleavage system P protein (glycine dehydrogenase): gcvP; dihydrolipoyl dehydrogenase: lpdA; glycine cleavage system T protein (aminomethyltransferase): gcvT.

## Further reactions
* Enzyme N6-(dihydrolipoyl)lysine <=> Enzyme N6-(lipoyl)lysine. Enzyme N6-(dihydrolipoyl)lysine + NAD+ <=> Enzyme N6-(lipoyl)lysine + NADH + H+ (R07618, EC 1.8.1.4). Catalysed by dihydrolipoyl dehydrogenase: lpdA.

The pathway described above: Lipoic acid metabolism - Gaoshiqia hydrogeniformans
KEGG pathway ghy00785
Class: Metabolism > Metabolism of cofactors and vitamins

## Modules complete in this genome
* Glycine cleavage system (M00621)
* Pyruvate oxidation, pyruvate => acetyl-CoA (M00307)
* Lipoic acid biosynthesis, plants and bacteria, octanoyl-ACP => dihydrolipoyl-E2/H (M00881)
